EMBL GEMs Pseudovibrio hongkongensis UST20140214 015B: genome-scale metabolic model of Pseudovibrio hongkongensis UST20140214 015B
Built automatically with CarveMe from the RefSeq genome (Machado et al. 2018, PMID 30192979).

The model has 1574 reactions, 1157 metabolites and 783 genes. Metabolites by compartment: cytosol 821, periplasm 198, extracellular space 138.
The model file names no subsystems; reactions are grouped by the subsystem or pathway that their identifiers have in BiGG, VMH, KEGG or MetaCyc, so a group may be only a fragment of its pathway.

Subsystems (reactions, genes):
- Exchange and demand reactions: 143, 0
- Transport, Inner Membrane: 127, 77
- Cofactor and Prosthetic Group Biosynthesis: 127, 98
- Glycerophospholipid metabolism: 114, 14
- Cell Envelope Biosynthesis: 107, 37
- Nucleotide Salvage Pathway: 102, 59
- Alternate Carbon Metabolism: 97, 85
- Transport, Outer Membrane Porin: 80, 4
- Transport: 53, 61
- Membrane Lipid Metabolism: 50, 27
- Murein Recycling: 27, 21
- Inorganic Ion Transport and Metabolism: 25, 19
- Arginine and proline metabolism: 24, 26
- Purine and Pyrimidine Biosynthesis: 21, 19
- Tyrosine, Tryptophan, and Phenylalanine Metabolism: 20, 21
- Transport, Outer Membrane: 19, 4
- Glycolysis / Gluconeogenesis: 19, 19
- Oxidative Phosphorylation: 19, 20
- Valine, leucine, and isoleucine metabolism: 18, 16
- Transport, extracellular: 17, 14
- Lysine metabolism: 16, 7
- Methionine Metabolism: 15, 14
- PHAs Metabolism: 14, 1
- Reactions with no subsystem: 13, 8
- Threonine and Lysine Metabolism: 13, 16
- Folate Metabolism: 13, 8
- Pyruvate metabolism: 11, 10
- Cysteine Metabolism: 11, 18
- Lipopolysaccharide Biosynthesis / Recycling: 11, 10
- Murein Biosynthesis: 11, 7
- Histidine metabolism: 10, 12
- Pentose phosphate pathway: 10, 8
- Membrane Metabolism: 10, 1
- Citric Acid Cycle: 9, 9
- Nitrogen metabolism: 8, 8
- 4 hydroxyphenylacetate catabolism: 7, 4
- Tyrosine metabolism: 7, 4
- Glycine and Serine Metabolism: 7, 10
- Nucleotides and nucleic acids: 6, 6
- Amino acids and related molecules: 6, 6
- Alanine and Aspartate Metabolism: 5, 9
- Carbohydrates and related molecules: 5, 2
- Anaplerotic Reactions: 5, 7
- Vitamins and Cofactor Biosynthesis: 4, 4
- Nucleotides: 4, 3
- Amino Acid Metabolism: 4, 5
- Methylglyoxal Metabolism: 4, 6
- Aromatic Compound degradation: 4, 1
- Valine, leucine and isoleucine degradation: 4, 1
- Central Metabolism: 4, 6
- NAD Metabolism: 4, 3
- Aromatic Acid Breakdown: 3, 5
- Lipids: 3, 1
- Fatty Acid Degradation: 3, 2
- Lysine biosynthesis: 3, 2
- Nucleotide Metabolism: 3, 3
- TCA cycle: 3, 5
- Other Amino Acid Metabolism: 3, 4
- Fatty acid activation: 3, 3
- Fatty Acid Metabolism: 3, 0
- Fructose and mannose metabolism: 3, 3
- Glyoxylate Metabolism: 3, 3
- Glycine, serine, alanine, and threonine metabolism: 3, 3
- Glycolysis: 2, 2
- Propanoate metabolism: 2, 2
- Glycerolipid metabolism: 2, 3
- Glycine, serine and threonine metabolism: 2, 3
- Alternate Carbon and Nitrogen source, Amines and Polyamines Metabolism: 2, 2
- Starch and sucrose metabolism: 2, 2
- Butanoate metabolism: 2, 2
- Aromatic Compounds Degradation, B Ketoadipate pathway: 2, 1
- Aromatic Compounds Degradation, Toluene Pathway: 2, 1
- Transport, ABC system: 2, 9
- Folate biosynthesis: 2, 2
- Riboflavin metabolism: 2, 1
- Galactose metabolism: 2, 1
- Putative Transporters: 2, 1
- Xylan Metabolism: 2, 1
- Glutamate metabolism: 2, 3
- Glyoxylate and dicarboxylate metabolism: 2, 5
- Biomass and maintenance functions: 2, 3
- Gluconeogenesis: 2, 1
- Respiration: 2, 2
- Benzoate degradation: 1, 2
- Pyruvate Met: 1, 1
- Purine metabolism (De novo): 1, 2
- IMP Biosynthesis: 1, 2
- Stickland Reaction: 1, 1
- Sulfur metabolism: 1, 1
- Urea cycle/amino group metabolism: 1, 1
- Phenylacetyl-CoA pathway: 1, 3
- Fatty acid synthesis: 1, 0
- Methane metabolism: 1, 2
- Calvin cycle/Pentose phosphate pathway: 1, 1
- Purine metabolism: 1, 1
- Terpenoid backbone biosynthesis: 1, 1
- Channel-type facilitator: 1, 6
- Polyprenyl Metabolism: 1, 1
- Inositol phosphate metabolism: 1, 1
- 1 2 Propanediol Catabolism: 1, 1
- Inositol Metabolism: 1, 1
- Other: 1, 0
- Glutathione metabolism: 1, 1
- Phenylalanine metabolism: 1, 5
- Redox Metabolism: 1, 1
- Vitamin B6 metabolism: 1, 2
- Alternate Carbon source: 1, 0
- Secondary transporters: 1, 0
- Oxidoreduction of electron transfer metabolites: 1, 1
- SUCC transport: 1, 1
- SUC transport: 1, 0
- Phosphate and sulfur: 1, 1
- Cofactor and Prosthetic Group Metabolism: 1, 3
- Thiamine metabolism: 1, 2
- Tryptophan metabolism: 1, 2
- Aminosugar metabolism: 1, 1
- UREA CYCLE: 1, 3

Biomass reaction Biomass reaction: 0.000215957 10-Formyltetrahydrofolate + 0.497466 L-Alanine + 0.000215957 S-Adenosyl-L-methionine + 0.286451 L-Arginine + 0.233442 L-Asparagine + 0.233442 L-Aspartate + 52.4155 ATP + 0.00504062 Calcium + 0.00504062 Chloride + 0.000557809 Coenzyme A + 9.68419e-05 Co2+ + 0.129292 CTP + 0.000686609 Cu2+ + 0.0886878 L-Cysteine + 0.0253397 DATP + 0.0261638 DCTP + 0.0261638 DGTP + 0.0253397 DTTP + 0.000215957 Flavin adenine dinucleotide oxidized + 0.00650293 Fe2+ + 0.00756142 Fe3+ + 0.254849 L-Glutamine + 0.254849 L-Glutamate + 0.59329 Glycine + 0.208303 GTP + 47.0666 H2O + 0.0917461 L-Histidine + 0.281354 L-Isoleucine + 0.189029 Potassium + 0.436303 L-Leucine + 0.332324 L-Lysine + 0.148832 L-Methionine + 0.00840103 Magnesium + 0.000215957 5,10-Methylenetetrahydrofolate + 0.000669178 Mn2+ + 9.68419e-05 Menaquinol 8 + 0.00177318 Nicotinamide adenine dinucleotide + 0.000432883 Nicotinamide adenine dinucleotide phosphate + 0.179414 L-Phenylalanine + 0.214074 L-Proline + 0.000215957 Pyridoxal 5'-phosphate + 0.000215957 Riboflavin + 0.208977 L-Serine + 0.004201 Sulfate + 0.000215957 5,6,7,8-Tetrahydrofolate + 0.000215957 Thiamine diphosphate + 0.245675 L-Threonine + 0.0550478 L-Tryptophan + 0.133541 L-Tyrosine + 0.0968419 Undecaprenyl-diphospho-N-acetylmuramoyl-(N-acetylglucosamine)-L-ala-D-glu-meso-2,6-diaminopimeloyl-D-ala-D-ala + 0.139553 UTP + 0.409798 L-Valine + 0.000330231 Zinc => 52.2462 ADP + 52.2462 H+ + 52.242 Phosphate + 0.749462 Diphosphate